EMBL GEMs Kribbella catacumbae DSM 19601, a genome-scale metabolic model of Kribbella catacumbae DSM 19601: subsystems with one or two reactions
The model file names no subsystems; reactions are grouped by the subsystem or pathway that their identifiers have in BiGG, VMH, KEGG or MetaCyc, so a group may be only a fragment of its pathway.

- CoA + 3-Oxoadipyl-CoA -> Acetyl-CoA + Succinyl-CoA in the cytosol. 3-oxoadipyl-CoA thiolase (EC 2.3.1.174), encoded by WP_020389131.1 or WP_020389612.1.
Subsystem: Benzoate degradation

- 4-Aminobutanal + H2O + NADP+ -> 4-Aminobutanoate + 2 H+ + NADPH in the cytosol. 4-Aminobutyraldehyde:NAD+ oxidoreductase (EC 1.2.1.3), encoded by WP_020389089.1.
Subsystem: Urea cycle and metabolism of amino groups

- N-Acetyl-D-glucosamine 6-phosphate <-> N-Acetyl-D-glucosamine 1-phosphate in the cytosol. Phosphoacetylglucosamine mutase (EC 5.4.2.3), encoded by WP_020388066.1.
Subsystem: Aminosugars metabolism

- DAMP + DATP <-> 2 DADP in the cytosol. Adenylate kinase (d form), encoded by WP_026162950.1.
- ATP + H+ + Sulfate -> Adenosine 5'-phosphosulfate + Diphosphate in the cytosol. Sulfate adenylyltransferase (EC 2.7.7.4), encoded by WP_020384771.1 and WP_020384772.1.
Subsystem: Nucleotides

- Adenosine + GTP -> AMP + GDP + H+ in the cytosol. Adenosine kinase, encoded by WP_020387669.1.
- Adenosine + DGTP -> AMP + DGDP + H+ in the cytosol. Adenosine kinase, encoded by WP_020387669.1.
Subsystem: Purine synthesis

- 5-amino-1-(5-phospho-D-ribosyl)imidazole + 2 H+ -> 4-Amino-5-hydroxymethyl-2-methylpyrimidine + Glycolaldehyde + Phosphate in the cytosol. 4 amino 5 hydroxymethyl 2 methylpyrimidine synthetase, encoded by WP_026162896.1.
- H2O + Thiamin -> 4-Amino-5-hydroxymethyl-2-methylpyrimidine + 4-Methyl-5-(2-hydroxyethyl)-thiazole + H+ in the cytosol. Thiaminase (EC 3.5.99.2), encoded by WP_020391492.1 or WP_020391814.1.
Subsystem: Thiamine metabolism

- 5-amino-1-(5-phospho-D-ribosyl)imidazole + CO2 <-> 5-amino-1-(5-phospho-D-ribosyl)imidazole-4-carboxylate + H+ in the cytosol. Phosphoribosylaminoimidazole carboxylase (EC 4.1.1.21), encoded by (WP_020389885.1 and WP_020392098.1) or (WP_020392097.1 and WP_020392098.1).
Subsystem: IMP Biosynthesis

- Allantoin [extracellular space] + H+ [extracellular space] <-> Allantoin [cytosol] + H+ [cytosol]. Allantoin transport in via proton symport, encoded by WP_020393317.1.
- ATP + IDP -> ADP + ITP in the cytosol. Nucleoside diphosphate kinase  ATPIDP (EC 2.7.4.6), encoded by WP_020393070.1.
Subsystem: Purine metabolism

- 2-Demethylmenaquinone 8 + S-Adenosyl-L-methionine + H+ -> S-Adenosyl-L-homocysteine + Menaquinol 8 in the cytosol. S-adenosylmethione:2-demthylmenaquinone methyltransferase (menaquinone 8), encoded by WP_020391925.1.
Subsystem: Ubiquinone Biosynthesis

- 199 H2O + Amylose (n=300 repeat units, alpha-1,4-glc) -> 100 D-Glucose + 100 Maltose in the extracellular space. Amylose hydrolysis by alpha-1,4-amylase, encoded by WP_020386335.1.
Subsystem: Starch metabolism

- ATP [cytosol] + H2O [cytosol] + L-Arginine [extracellular space] -> ADP [cytosol] + L-Arginine [cytosol] + H+ [cytosol] + Phosphate [cytosol]. L-arginine transport via ABC system (EC 3.6.3.21), encoded by WP_020386834.1 and WP_020389465.1 and WP_020390955.1.
Subsystem: ATP-driven transport

- H2O + Choline sulfate -> Choline + H+ + Sulfate in the cytosol. CHOLINE-SULFATASE-RXN (EC 3.1.6.6), encoded by WP_020389560.1.
Subsystem: Alternate Carbon and Nitrogen source, Amines and Polyamines Metabolism

- 2 H2O + Cyanophycin (multi-Larginyl-poli [L--aspartic acid]) polimer (n+2) -> L-Arginine + L-Aspartate + Cyanophycin (multi-Larginyl-poli [L--aspartic acid]) polimer (n) in the cytosol. Cyanophycinase, encoded by WP_020386283.1.
- L-Arginine + L-Aspartate + 2 ATP + Cyanophycin (multi-Larginyl-poli [L--aspartic acid]) polimer (n) -> 2 ADP + 2 H+ + 2 Phosphate + Cyanophycin (multi-Larginyl-poli [L--aspartic acid]) polimer (n+2) in the cytosol. Cyanophycin sinthetase, encoded by WP_020386284.1.
Subsystem: cyanophycin metabolism

- (S)-Dihydroorotate + Menaquinone 6 <-> Orotate + Menaquinol 6 in the cytosol. DHORD3 (EC 1.3.3.1), encoded by WP_026163361.1.
Subsystem: UTP/CTP de novo Synthesis

- CoA + 2 H2O + 1,2-Dihydroxy-1,2-dihydrophenylacetyl-CoA -> (3S)-3-Hydroxyadipyl-CoA + Acetyl-CoA + H+ + H2 in the cytosol. 1,2-Dihydroxy-1,2-dihydrophenylacetyl-CoA Hydratase/Isomerase/Ketothiolase complex, encoded by WP_020385650.1 and WP_020389131.1 and WP_020393099.1.
Subsystem: Phenylacetyl-CoA pathway

- GTP + 3 H2O -> Formate + 2 H+ + Diphosphate + 2 5 Diamino 6 hydroxy 4 5 phosphoribosylamino pyrimidine in the cytosol. GTP cyclohydrolase II, encoded by WP_020388624.1 or WP_020390965.1.
- H+ + H2O + 2 5 Diamino 6 hydroxy 4 5 phosphoribosylamino pyrimidine -> 5-Amino-6-(5'-phosphoribosylamino)uracil + Ammonium in the cytosol. Diaminohydroxyphosphoribosylaminopyrimidine deaminase, encoded by WP_051084860.1.
Subsystem: Riboflavin metabolism

- Formate + NAD+ -> CO2 + NADH in the cytosol. Formate dehydrogenase (EC 1.2.1.2), encoded by WP_020391526.1 or (WP_020391207.1 and WP_020392741.1).
Subsystem: Methane metabolism

- CO2 + H+ + Ferredoxin (reduced form 4:2) -> Formate + Ferredoxin (oxidized form 4:2) in the cytosol. Formate Dehydrogenase(Ferredoxin dependent), encoded by WP_020391567.1.
Subsystem: Wood Ljungadhl Pathway

- NADP+ + Reduced ferredoxin <-> H+ + NADPH + Oxidized ferredoxin in the cytosol. FRDO (EC 1.18.1.2), encoded by WP_020393154.1 and WP_040457135.1.
Subsystem: Respiratory chain

- 5,6,7,8-Tetrahydrofolate + S Aminomethyldihydrolipoylprotein -> 5,10-Methylenetetrahydrofolate + Ammonium + Dihydrolipolprotein in the cytosol. Glycine cleavage complex (EC 2.1.2.10), encoded by WP_020387438.1 or WP_026162881.1.
Subsystem: One carbon pool by folate

- 3 H2O + Beta-1,3/1,4-glucan (Barley, n=4, Glc beta1->3,4 Glc) -> 4 D-Glucose in the cytosol. Glucan hydrolysis by beta-1,4- and beta-1,3 glucosidase, encoded by WP_020386882.1 or WP_020389547.1 or WP_020389752.1.
- 5 H2O + Beta-1,3/1,4-glucan (Barley, n=6, Glc beta1->3,4 Glc) -> 6 D-Glucose in the cytosol. Glucan hydrolysis by beta-1,4- and beta-1,3 glucosidase, encoded by WP_020386882.1 or WP_020389547.1 or WP_020389752.1.
Subsystem: Glucan Metabolism

- 1124 H2O + Glycogen (n=1500 repeat units) (glc alpha 1,4/6 glc) -> 750 D-Glucose + 375 Maltose in the extracellular space. Glycogen hydrolysis by samylases, encoded by WP_020386335.1.
Subsystem: Glycogen Metabolism

- (R)-S-Lactoylglutathione <-> Reduced glutathione + Methylglyoxal in the cytosol. Glyoxalase I; Ni-dependent (EC 4.4.1.5), encoded by WP_020387655.1.
Subsystem: Calvin cycle/Pentose phosphate pathway

- 2 Reduced glutathione + Hydrogen peroxide -> Oxidized glutathione + 2 H2O in the cytosol. Glutathione peridoxase (EC 1.11.1.9), encoded by WP_020386313.1 or WP_020391116.1.
- Reduced glutathione + H2O -> Cys-Gly + L-Glutamate in the cytosol. Glutathione hydralase (periplasmic) (EC 3.4.19, 3.4.19.13), encoded by WP_040456104.1.
Subsystem: Glutathione metabolism

- Hydroxymethylglutaryl CoA -> Acetoacetate + Acetyl-CoA in the cytosol. Hydroxymethylglutaryl-CoA lyase (EC 4.1.3.4), encoded by WP_020390651.1.
Subsystem: Terpenoid backbone biosynthesis

- Potassium [cytosol] + H+ [extracellular space] -> H+ [cytosol] + Potassium [extracellular space]. Potassium transport out via proton antiport, encoded by WP_026163253.1.
- Nitrite [cytosol] -> Nitrite [extracellular space]. Nitrite transport, extracellular, encoded by WP_020392544.1.
Subsystem: Channel-type facilitator

- H2O + Laminaribiose -> 2 D-Glucose in the cytosol. Laminaribiase, encoded by WP_020386882.1 or WP_020389752.1.
- 14 H2O + Laminarin (n=30 repeat units, beta -1,3 glc) -> 15 Laminaribiose in the extracellular space. Laminarinase (extracellular), encoded by WP_020389547.1.
Subsystem: Laminarine Metabolism

- H+ + NADPH + 0.5 O2 -> H2O + NADP+ in the cytosol. Mehler reaction (EC 1.6.3.2), encoded by WP_020385136.1.
Subsystem: Photosynthesis

- D-Glucose 6-phosphate -> 1D-myo-Inositol 1-phosphate in the cytosol. Myo Inositol 1 phosphate synthase (EC 5.5.1.4), encoded by WP_020386794.1.
Subsystem: Inositol phosphate metabolism

- CoA + NAD+ + Propanal <-> H+ + NADH + Propanoyl-CoA in the cytosol. Methylmalonate-semialdehyde dehydrogenase (propanol) (EC 1.2.1.87), encoded by WP_020390243.1.
Subsystem: 1 2 Propanediol Catabolism

- CoA + Malonate semialdehyde + NAD+ -> Acetyl-CoA + CO2 + NADH in the cytosol. Methylmalonate-semialdehyde dehydrogenase (malonic semialdehyde) (EC 1.2.1.27), encoded by WP_020389698.1 or WP_020390243.1.
Subsystem: Inositol Metabolism

- Maltoheptaose -> Maltooligosyltrehalose in the cytosol. MOTS, encoded by WP_020392720.1.
- H2O + Maltooligosyltrehalose -> Maltopentaose + Trehalose in the cytosol. MOTH, encoded by WP_020392721.1.
Subsystem: Sugar Metabolism

- 3 H+ [cytosol] + NADH [cytosol] + Ubiquinone [cytosol] -> NAD+ [cytosol] + 2 H+ [extracellular space] + Ubiquinol [cytosol]. NADH dehydrogenase, encoded by WP_020390263.1.
- FADH2 + Ubiquinone -> FAD + Ubiquinol in the cytosol. Succinate dehydrogenase cytochrome b, encoded by WP_020390070.1.
Subsystem: Energy Metabolism

- ATP + Deamino-NAD+ + L-Glutamine + H2O -> AMP + L-Glutamate + H+ + NAD+ + Diphosphate in the cytosol. Nicotinate-mononucleotide adenylyltransferase (EC 6.3.5.1), encoded by WP_020388533.1.
- Phosphate + N Ribosylnicotinamide C11H15N2O5 <-> H+ + Nicotinamide + Alpha-D-Ribose 1-phosphate in the cytosol. Purine nucleoside phosphorylase (EC 2.4.2.1), encoded by WP_020391230.1.
Subsystem: NAD Metabolism

- H+ + Nicotinate + 5-Phospho-alpha-D-ribose 1-diphosphate -> Nicotinate D-ribonucleotide + Diphosphate in the cytosol. NAPRTase (EC 2.4.2.11), encoded by WP_040454588.1.
Subsystem: Nicotinate and nicotinamide metabolism

- H+ + Ammonia <-> Ammonium in the cytosol. Ammomnium proton dissociation, spontaneous (no gene).
Subsystem: Other

- ATP + H2O -> ADP + H+ + Phosphate in the cytosol. Nucleoside-triphosphatase (ATP) (EC 3.6.4.9), encoded by WP_020384878.1 or WP_020389509.1 or WP_020390204.1.
- ATP + H2O -> ADP + H+ + Phosphate in the cytosol. ATP maintenance requirement (EC 3.6.1.15, 3.6.1.3, 3.6.1.5), spontaneous (no gene).
Subsystem: Biomass and maintenance functions

- H+ + Pyruvate + Lipoamide -> CO2 + S-Acetyldihydrolipoamide in the cytosol. Pyruvate dehydrogenase (lipoamide) (EC 1.2.4.1), encoded by WP_020386128.1 or (WP_020385438.1 and WP_020389149.1).
- CoA + S-Acetyldihydrolipoamide <-> Acetyl-CoA + Dihydrolipoamide in the cytosol. Pyruvate dehydrogenase (dihydrolipoamide) reversible (EC 2.3.1.12), no gene assigned.
Subsystem: Gluconeogenesis

- H2 + O2 + Phenylacetyl-CoA -> 1,2-Dihydroxy-1,2-dihydrophenylacetyl-CoA in the cytosol. Phenylacetyl-CoA oxygenase/reductase, encoded by WP_020387286.1 and WP_020387287.1 and WP_020387288.1 and WP_020387289.1 and WP_026162831.1.
Subsystem: Phenylalanine metabolism

- ATP + Diphosphate -> ADP + Inorganic triphosphate in the cytosol. Polyphosphate kinase, encoded by WP_020384775.1 or WP_020392933.1.
- ATP + Phosphate -> ADP + Diphosphate in the cytosol. Polyphosphate kinase, encoded by WP_020384775.1.
Subsystem: Respiration

- D-4'-Phosphopantothenate + ATP + L-Cysteine -> N-((R)-4-Phosphopantothenoyl)-L-cysteine + AMP + H+ + Diphosphate in the cytosol. 4'-Phosphopantothenate:L-cysteine ligase (EC 6.3.2.5), encoded by WP_020390687.1.
Subsystem: CoA Biosynthesis

- O2 + Pyridoxine -> Hydrogen peroxide + Pyridoxal in the cytosol. Pyridoxine oxidase (EC 1.4.3.5), encoded by WP_020390107.1 or WP_020393427.1.
Subsystem: Vitamin B6 metabolism

- 2 Hydrogen peroxide + Pyridoxamine -> 2 H2O + Ammonium + 0.5 O2 + Pyridoxal in the cytosol. Pyridoxal oxidase (EC 1.4.3.5), encoded by WP_020390107.1.
Subsystem: Pyridoxine Metabolism

- Phosphoenolpyruvate [cytosol] + D-Sorbitol [extracellular space] -> Pyruvate [cytosol] + D-Sorbitol 6-phosphate [cytosol]. D-sorbitol transport via PEP:Pyr PTS, no gene assigned.
Subsystem: PEP-dependent transporter

- H+ [extracellular space] + D-Sorbitol [extracellular space] -> H+ [cytosol] + D-Sorbitol [cytosol]. D sorbitol transport in via proton symport, no gene assigned.
Subsystem: Secondary transporters

- Isochorismate + Succinic semialdehyde -> 2-Succinyl-6-hydroxy-2,4-cyclohexadiene-1-carboxylate + Pyruvate in the cytosol. SHCHCS, encoded by WP_020391912.1.
- Fe2+ + Sirohydrochlorin 2 -> 2 H+ + Siroheme in the cytosol. SHCHF2, encoded by WP_020386253.1.
Subsystem: Cofactor Metabolism

- H+ + NADPH + Succinyl-CoA <-> CoA + NADP+ + Succinic semialdehyde in the cytosol. Succinyl-coA reductase (NADPH) (EC 1.2.1.76), encoded by WP_020387567.1.
Subsystem: Oxidoreduction of electron transfer metabolites

- Hydrogen peroxide + Reduced thioredoxin -> 2 H2O + Oxidized thioredoxin in the cytosol. Hydrogen peroxide reductase (thioredoxin) (EC 1.11.1.16), encoded by WP_020386313.1 or (WP_020385197.1 and WP_020387178.1) or (WP_020385850.1 and WP_020387178.1) or (WP_020386744.1 and WP_020387178.1).
Subsystem: Cofactor and Prosthetic Group Metabolism

- 2-Oxoglutarate + L-Tryptophan <-> L-Glutamate + Indolepyruvate in the cytosol. Tryptophan transaminase (EC 2.6.1.27), encoded by WP_020386189.1 or WP_020386636.1 or WP_020386736.1 or WP_020388356.1 or WP_020392583.1.
Subsystem: Tryptophan metabolism

- H2O + UDP-N-acetyl-D-glucosamine -> N-Acetyl-D-mannosamine + H+ + UDP in the cytosol. UDP-N-acetyl-D-glucosamine 2-epimerase (Hydrolysis) (EC 5.1.3.7), encoded by WP_020391073.1.
Subsystem: Aminosugar metabolism

- 2 H+ + H2O + Urea -> CO2 + 2 Ammonium in the cytosol. Urease (EC 3.5.1.5), encoded by (WP_020389583.1 and WP_020389585.1 and WP_083933665.1) or (WP_020389583.1 and WP_020392060.1 and WP_083933665.1).
Subsystem: UREA CYCLE